# Atrazine degradation - Pseudomonas bijieensis
KEGG pathway pbz00791
Organism: Pseudomonas bijieensis (Prokaryotes > Bacteria > other Gammaproteobacteria > Pseudomonas)
The steps and any description are KEGG's general ones. This genome's genes are matched to them by orthology.
Class: Metabolism > Xenobiotics biodegradation and metabolism

## Reactions
- Urea => CO2. Urea + H2O <=> CO2 + 2 Ammonia (R00131, EC 3.5.1.5). Catalysed by urease subunit alpha: ureC (GN234_00035), ureC (GN234_15060); urease subunit beta: GN234_15055; urease subunit gamma/beta: GN234_00040.
- Urea => Urea-1-carboxylate. ATP + Urea + HCO3- <=> ADP + Orthophosphate + Urea-1-carboxylate (R00774, EC 6.3.4.6). Catalysed by urea/guanidine carboxylase: uca (GN234_11270).
- Urea-1-carboxylate => CO2. Urea-1-carboxylate + H2O <=> 2 CO2 + 2 Ammonia (R00005, EC 3.5.1.54). Catalysed by allophanate hydrolase: atzF (GN234_11275).
- Urea => HCO3-. Urea + 2 H2O <=> HCO3- + 2 Ammonia (R13420, EC 3.5.1.5). Catalysed by urease subunit alpha: ureC; urease subunit beta: GN234_15055; urease subunit gamma/beta: GN234_00040.
- ATP + Guanidine + HCO3- <=> ADP + Orthophosphate + Carboxyguanidine (R13626, EC 6.3.4.26). Catalysed by urea/guanidine carboxylase: uca.
- Carboxyguanidine + H2O <=> Urea-1-carboxylate + Ammonia (R13628, EC 3.5.1.140). Catalysed by carboxyguanidine deiminase: GN234_11260; carboxyguanidine deiminase: GN234_11265.
